Upstream protein: NOS1
Organism: Homo sapiens
Modification: phosphorylation
Evidence: text mining, prediction, high-throughput screens or automatic expansion of pathway diagrams; not curated as such by hand; the effect may be indirect
Protein name: Nitric oxide synthase 1

Proteins and sites reported downstream:
- NOS1: Ser852 [REACH; PMID 33296434]; Ser1417 [REACH; PMID 20043967]